# Protein homeostasis > proteolysis > metallopeptidase activities > carboxypeptidase activities

Organism: Eucalyptus grandis
Source: MapMan bin assignment (PLAZA 5.0)

Protein homeostasis > proteolysis > metallopeptidase activities > carboxypeptidase activities > M14-class carboxypeptidase (2):
- Eucgr.L00923
- LOC104429001 (carboxypeptidase A6)

Protein homeostasis > proteolysis > metallopeptidase activities > carboxypeptidase activities > M14-class carboxypeptidase (SOL) (2):
- Eucgr.L02800
- LOC104450823 (carboxypeptidase SOL1)

Protein homeostasis > proteolysis > metallopeptidase activities > carboxypeptidase activities > M28-class carboxypeptidase (4):
- LOC104425550 (probable glutamate carboxypeptidase AMP1)
- LOC104433666 (endoplasmic reticulum metallopeptidase 1)
- LOC104438213 (probable glutamate carboxypeptidase LAMP1)
- LOC104454215 (endoplasmic reticulum metallopeptidase 1)

Identifier: 19.4.5.7
Parent bin: Protein homeostasis > proteolysis > metallopeptidase activities
Child terms with annotated genes: Protein homeostasis > proteolysis > metallopeptidase activities > carboxypeptidase activities > M14-class carboxypeptidase (2); Protein homeostasis > proteolysis > metallopeptidase activities > carboxypeptidase activities > M14-class carboxypeptidase (SOL) (2); Protein homeostasis > proteolysis > metallopeptidase activities > carboxypeptidase activities > M28-class carboxypeptidase (4)
